A KEGG organism pathway
Organism: Actinomyces howellii (Prokaryotes > Bacteria > Actinomycetota > Actinomyces)
Genes are placed on KEGG's reference pathway by orthology. The organism may not use every step.

Reactions:
  Malonyl-[acp] methyl ester => 3-Ketoglutaryl-[acp] methyl ester. Malonyl-[acp] methyl ester + Malonyl-[acyl-carrier protein] <=> 3-Ketoglutaryl-[acp] methyl ester + CO2 + Acyl-carrier protein (R10115, EC 2.3.1.179). Catalysed by 3-oxoacyl-[acyl-carrier-protein] synthase II: kasB (NCTC11636_00190).
  3-Ketoglutaryl-[acp] methyl ester => 3-Hydroxyglutaryl-[acp] methyl ester. 3-Ketoglutaryl-[acp] methyl ester + NADPH + H+ <=> 3-Hydroxyglutaryl-[acp] methyl ester + NADP+ (R10116, EC 1.1.1.100). Catalysed by 3-oxoacyl-[acyl-carrier protein] reductase: NCTC11636_02508.
  Glutaryl-[acp] methyl ester => 3-Ketopimeloyl-[acp] methyl ester. Glutaryl-[acp] methyl ester + Malonyl-[acyl-carrier protein] <=> 3-Ketopimeloyl-[acp] methyl ester + CO2 + Acyl-carrier protein (R10119, EC 2.3.1.179). Catalysed by 3-oxoacyl-[acyl-carrier-protein] synthase II: kasB.
  3-Ketopimeloyl-[acp] methyl ester => 3-Hydroxypimeloyl-[acp] methyl ester. 3-Ketopimeloyl-[acp] methyl ester + NADPH + H+ <=> 3-Hydroxypimeloyl-[acp] methyl ester + NADP+ (R10120, EC 1.1.1.100). Catalysed by 3-oxoacyl-[acyl-carrier protein] reductase: NCTC11636_02508.
  Biotin => Biotinyl-5'-AMP. ATP + Biotin <=> Diphosphate + Biotinyl-5'-AMP (R01074, EC 6.3.4.15). Catalysed by BirA family transcriptional regulator, biotin operon repressor / biotin---[acetyl-CoA-carboxylase] ligase: birA (NCTC11636_02329).
  Biotinyl-5'-AMP => Holo-[carboxylase]. Biotinyl-5'-AMP + Apo-[carboxylase] <=> AMP + Holo-[carboxylase] (R05145, EC 6.3.4.15). Catalysed by BirA family transcriptional regulator, biotin operon repressor / biotin---[acetyl-CoA-carboxylase] ligase: birA.

Name of this pathway: Biotin metabolism - Actinomyces howellii
KEGG pathway ahw00780
Class: Metabolism > Metabolism of cofactors and vitamins
